Folate Metabolism in Mycoplasma alvi ATCC 29626
Subsystem of EMBL GEMs Mycoplasma alvi ATCC 29626, a genome-scale metabolic model of Mycoplasma alvi ATCC 29626. It holds 8 reactions and 4 genes.
The model file names no subsystems; reactions are grouped by the subsystem or pathway that their identifiers have in BiGG, VMH, KEGG or MetaCyc, so a group may be only a fragment of its pathway.

- 7,8-Dihydrofolate + Nicotinamide adenine dinucleotide phosphate ⇌ Nicotinamide adenine dinucleotide phosphate - reduced + Folate in the cytosol. Dihydrofolate reductase, encoded by WP_052663902.1.
- 5,10-Methylenetetrahydrofolate + Nicotinamide adenine dinucleotide phosphate ⇌ 5,10-Methenyltetrahydrofolate + Nicotinamide adenine dinucleotide phosphate - reduced in the cytosol. Methylenetetrahydrofolate dehydrogenase (NADP) (EC 1.5.1.5), encoded by WP_033159963.1.
- H2O + 5,10-Methenyltetrahydrofolate ⇌ 10-Formyltetrahydrofolate + H+ in the cytosol. Methenyltetrahydrofolate cyclohydrolase (EC 3.5.4.9), encoded by WP_033159963.1.
- 10-Formyltetrahydrofolate + H2O → Formate + H+ + 5,6,7,8-Tetrahydrofolate in the cytosol. Formyltetrahydrofolate deformylase (EC 3.5.1.10), no gene assigned.
- ATP + Formate + 5,6,7,8-Tetrahydrofolate → 10-Formyltetrahydrofolate + ADP + Phosphate in the cytosol. Formate-tetrahydrofolate ligase (EC 6.3.4.3), encoded by WP_033159963.1.
- H2O + 5,10-Methenyltetrahydrofolate → 5-Formyltetrahydrofolate + H+ in the cytosol. Tetrahydrofolate aminomethyltransferase (EC 2.1.2.10), encoded by WP_033160247.1.
- 5-Formyltetrahydrofolate + ATP → ADP + 5,10-Methenyltetrahydrofolate + Phosphate in the cytosol. 5 formethyltetrahydrofolate cyclo ligase (EC 6.3.3.2), encoded by WP_033159763.1.
- 5,10-Methylenetetrahydrofolate + Nicotinamide adenine dinucleotide → 5,10-Methenyltetrahydrofolate + Nicotinamide adenine dinucleotide - reduced in the cytosol. Methylenetetrahydrofolate dehydrogenase  NAD (EC 1.5.1.15), encoded by WP_033159963.1.

Genes: WP_052663902.1, WP_033159763.1, WP_033159963.1, WP_033160247.1